Organism: Tessaracoccus defluvii. Proteins placed by automatic annotation (unreviewed entries).

Sub-pathway: 4-amino-2-methyl-5-diphosphomethylpyrimidine from 5-amino-1-(5-phospho-D-ribosyl)imidazole
Step 2 of 3: hydroxymethylpyrimidine kinase (EC 2.7.1.49); phosphooxymethylpyrimidine kinase (EC 2.7.4.7). Genes: thiD (H9L22_12050, A0A7H0H387)
  4-amino-5-hydroxymethyl-2-methylpyrimidine + ATP = 4-amino-2-methyl-5-(phosphooxymethyl)pyrimidine + ADP + H(+) [RHEA:23096]
  4-amino-2-methyl-5-(phosphooxymethyl)pyrimidine + ATP = 4-amino-2-methyl-5-(diphosphooxymethyl)pyrimidine + ADP [RHEA:19893]

Sub-pathway: 4-methyl-5-(2-phosphoethyl)-thiazole from 5-(2-hydroxyethyl)-4-methylthiazole
Step 1 of 1: hydroxyethylthiazole kinase (EC 2.7.1.50). Genes: thiM (H9L22_12040, A0A7H0H385)
  5-(2-hydroxyethyl)-4-methylthiazole + ATP = 4-methyl-5-(2-phosphooxyethyl)-thiazole + ADP + H(+) [RHEA:24212]

Sub-pathway: thiamine phosphate from 4-amino-2-methyl-5-diphosphomethylpyrimidine and 4-methyl-5-(2-phosphoethyl)-thiazole
Step 1 of 1: thiamine phosphate synthase (EC 2.5.1.3). Genes: thiE (H9L22_12045, A0A7H0H386)
  4-methyl-5-(2-phosphooxyethyl)-thiazole + 4-amino-2-methyl-5-(diphosphooxymethyl)pyrimidine + H(+) = thiamine phosphate + diphosphate [RHEA:22328]
  2-[(2R,5Z)-2-carboxy-4-methylthiazol-5(2H)-ylidene]ethyl phosphate + 4-amino-2-methyl-5-(diphosphooxymethyl)pyrimidine + 2 H(+) = thiamine phosphate + CO2 + diphosphate [RHEA:47844]
  2-(2-carboxy-4-methylthiazol-5-yl)ethyl phosphate + 4-amino-2-methyl-5-(diphosphooxymethyl)pyrimidine + 2 H(+) = thiamine phosphate + CO2 + diphosphate [RHEA:47848]

Sub-pathway: thiamine diphosphate from thiamine phosphate
Step 1 of 1: thiamine-phosphate kinase (EC 2.7.4.16). Genes: thiL (H9L22_03930, A0A7H0H7R0)
  thiamine phosphate + ATP = thiamine diphosphate + ADP [RHEA:15913]

Pathway: thiamine diphosphate biosynthesis (cofactor biosynthesis) in Tessaracoccus defluvii.
